Archaeosine-tRNA biosynthesis in Halovenus carboxidivorans

Class: tRNA modification. Proteins placed by automatic annotation (unreviewed entries).

Member: tRNA-guanine(15) transglycosylase (EC 2.4.2.48). Genes: tgtA (GRX03_02970, A0A6B0T5R8)
  guanosine(15) in tRNA + 7-cyano-7-carbaguanine = 7-cyano-7-carbaguanosine(15) in tRNA + guanine [RHEA:43164]
Other members. Genes: GRX03_16370 (A0A6B0T4I0)
